A KEGG organism pathway
Organism: Trichoderma atroviride (Eukaryotes > Fungi > Ascomycetes > Sordariomycetes)
Derived from the reference map by orthology, which does not show that the pathway is active here.

## Genes
TrAtP1_002089 (25783505): (RefSeq) uncharacterized protein [K01164; EC 3.1.26.5]
TrAtP1_012036 (25779141): (RefSeq) uncharacterized protein [K03097; EC 2.7.11.1]
TrAtP1_006568 (25782409): (RefSeq) uncharacterized protein [K03097; EC 2.7.11.1]
TrAtP1_003911 (25780113): casein kinase II subunit beta [K03115]
TrAtP1_008558 (25784057): casein kinase II subunit beta [K03115]
TrAtP1_010070 (25781236): translation initiation factor 6 [K03264]
TrAtP1_001065 (25785618): (RefSeq) uncharacterized protein [K03537; EC 3.1.26.5]
TrAtP1_000289 (25780899): (RefSeq) uncharacterized protein [K03538; EC 3.1.26.5]
TrAtP1_006027 (25776793): (RefSeq) uncharacterized protein [K03539; EC 3.1.26.5]
TrAtP1_000439 (25779469): (RefSeq) uncharacterized protein [K03685; EC 3.1.26.3]
TrAtP1_001746 (25783894): nucleolar GTP-binding protein [K06943]
TrAtP1_005012 (25779820): (RefSeq) uncharacterized protein [K07178; EC 2.7.11.1]
TrAtP1_001471 (25775993): (RefSeq) uncharacterized protein [K07179; EC 2.7.11.1]
TrAtP1_001642 (25781905): 60S ribosomal export protein NMD3 [K07562]
TrAtP1_007939 (25780756): GTP-binding nuclear protein Ran [K07936]
TrAtP1_007928 (25778343): RNA 3'-terminal phosphate cyclase-like protein [K11108]
TrAtP1_008090 (25781615): H/ACA ribonucleoprotein complex subunit 1 [K11128]
TrAtP1_006933 (25777503): H/ACA ribonucleoprotein complex subunit 2 [K11129]
TrAtP1_011921 (25785306): H/ACA ribonucleoprotein complex subunit 3 [K11130]
TrAtP1_011214 (25775084): H/ACA ribonucleoprotein complex subunit 4 [K11131; EC 5.4.99.-]
TrAtP1_011920 (25776724): RNA-binding protein NOB1 [K11883]
TrAtP1_011304 (25778182): 5'-3' exoribonuclease 1 [K12618; EC 3.1.13.-]
TrAtP1_008015 (25779444): 5'-3' exoribonuclease 2 [K12619; EC 3.1.13.-]
TrAtP1_003858 (25775966): U4/U6 small nuclear ribonucleoprotein SNU13 [K12845]
TrAtP1_004436 (25779637): oligoribonuclease [K13288; EC 3.1.-.-]
TrAtP1_000841 (25775030): nuclear RNA export factor [K14284]
TrAtP1_011554 (25785820): NTF2-related export protein 1/2 [K14285]
TrAtP1_004784 (25775916): exportin-1 [K14290]
TrAtP1_006426 (25775278): N-acetyltransferase 10 [K14521; EC 2.3.1.-]
TrAtP1_012692 (25785502): (RefSeq) uncharacterized protein [K14522; EC 3.1.26.5]
TrAtP1_012890 (25784279): (RefSeq) uncharacterized protein [K14526; EC 3.1.26.5]
TrAtP1_002982 (25785482): (RefSeq) uncharacterized protein [K14530; EC 3.1.26.5]
TrAtP1_009720 (90960597): ribonuclease MRP protein subunit RMP1 [K14532]
TrAtP1_009584 (25779506): ribosome assembly protein 1 [K14536; EC 3.6.5.-]
TrAtP1_006090 (25775620): nuclear GTP-binding protein [K14537]
TrAtP1_003542 (25784232): nuclear GTP-binding protein [K14538]
TrAtP1_011209 (25777553): large subunit GTPase 1 [K14539; EC 3.6.1.-]
TrAtP1_008115 (25777961): U3 small nucleolar RNA-associated protein 22 [K14544]
TrAtP1_004047 (25774936): ribosomal RNA-processing protein 7 [K14545]
TrAtP1_010257 (25780126): U3 small nucleolar RNA-associated protein 5 [K14546]
TrAtP1_006639 (25775332): U3 small nucleolar RNA-associated protein 4 [K14548]
TrAtP1_003262 (25776111): U3 small nucleolar RNA-associated protein 15 [K14549]
TrAtP1_004622 (25783795): U3 small nucleolar RNA-associated protein 10 [K14550]
TrAtP1_006489 (25776214): NET1-associated nuclear protein 1 (U3 small nucleolar RNA-associated protein 17) [K14552]
TrAtP1_000761 (25784774): U3 small nucleolar RNA-associated protein 18 [K14553]
TrAtP1_001542 (25780383): U3 small nucleolar RNA-associated protein 21 [K14554]
TrAtP1_011319 (25783074): U3 small nucleolar RNA-associated protein 13 [K14555]
TrAtP1_013337 (25785367): U3 small nucleolar RNA-associated protein 12 [K14556]
TrAtP1_008369 (25784046): U3 small nucleolar RNA-associated protein 6 [K14557]
TrAtP1_011100 (25779408): periodic tryptophan protein 2 [K14558]
TrAtP1_003649 (25780267): U3 small nucleolar RNA-associated protein MPP10 [K14559]
TrAtP1_006874 (25775722): U3 small nucleolar ribonucleoprotein protein IMP3 [K14560]
TrAtP1_003421 (25780256): U3 small nucleolar ribonucleoprotein protein IMP4 [K14561]
TrAtP1_010952 (25780832): rRNA 2'-O-methyltransferase fibrillarin [K14563; EC 2.1.1.-]
TrAtP1_008648 (25774956): nucleolar protein 56 [K14564]
TrAtP1_004803 (25775915): nucleolar protein 58 [K14565]
TrAtP1_011224 (25785094): U3 small nucleolar RNA-associated protein 24 [K14566]
TrAtP1_008871 (25776622): U3 small nucleolar RNA-associated protein 14 [K14567]
TrAtP1_005881 (25782300): (RefSeq) uncharacterized protein [K14568; EC 2.1.1.260]
TrAtP1_001776 (25783878): ribosome biogenesis protein BMS1 [K14569]
TrAtP1_003577 (25779642): RNA exonuclease [K14570; EC 3.1.-.-]
TrAtP1_006936 (25784827): RNA exonuclease [K14570; EC 3.1.-.-]
TrAtP1_003762 (25780274): ribosome biogenesis ATPase [K14571]
TrAtP1_004627 (90959540): midasin [K14572]
TrAtP1_009706 (25778374): nucleolar protein 4 [K14573]
TrAtP1_004146 (25783310): ribosome maturation protein SDO1 [K14574]
TrAtP1_002062 (25780363): ATPase family gene 2 protein homolog A [K14575]
TrAtP1_012535 (25779135): (RefSeq) uncharacterized protein [K14758; EC 2.7.11.1]
TrAtP1_011008 (25775071): (RefSeq) uncharacterized protein [K18532; EC 2.7.4.3]

This pathway is Ribosome biogenesis in eukaryotes - Trichoderma atroviride.
KEGG pathway tatv03008
Class: Genetic Information Processing > Translation

Ribosomes are the cellular factories responsible for making proteins. In eukaryotes, ribosome biogenesis involves the production and correct assembly of four rRNAs and about 80 ribosomal proteins. It requires hundreds of factors not present in the mature particle. In the absence of these proteins, ribosome biogenesis is stalled and cell growth is terminated even under optimal growth conditions. The primary pre-rRNA transcript is assembled into the 90S pre-ribosome, which contains both 40S and 60S assembly factors. Within this complex, the pre-rRNA is cleaved. pre-60S ribosomes are subjected to several sequential processing steps in the nucleoplasm involving numerous assembly intermediates before it is exported to the cytoplasm and matured into the 60S ribosomal subunit. The pre-40S ribosome is matured to the small ribosomal subunit in the cytoplasm by cleavage.
